Folate biosynthesis in Andreprevotia lacus DSM 23236
Subsystem of EMBL GEMs Andreprevotia lacus DSM 23236, a genome-scale metabolic model of Andreprevotia lacus DSM 23236. It holds 3 reactions and 1 gene.
The model file names no subsystems; reactions are grouped by the subsystem or pathway that their identifiers have in BiGG, VMH, KEGG or MetaCyc, so a group may be only a fragment of its pathway.

1. Dihydroneopterin aldolase (DHNPA_1)
   Dihydroneopterin → Glycolaldehyde + 2 Amino 4 hydroxy 6 hydroxymethyl 7 8 dihydropteridine  (cytosol)

2. Dihydropteroate synthase (DHPS)
   4-Aminobenzoate + 2 Amino 4 hydroxy 6 hydroxymethyl 7 8 dihydropteridine → Dihydropteroate + H2O  (cytosol)
   Genes: WP_084088780.1

3. PABB, EC 2.6.1.85
   Chorismate + Ammonium → 4-amino-4-deoxychorismate + H2O  (cytosol)